MapMan bin: Lipid metabolism > fatty acid biosynthesis > fatty acid desaturation > electron supply > cytochrome electron shuttle hemoprotein (Cyt-b5)
Species: Anthoceros agrestis
Database: MapMan bin assignment (PLAZA 5.0)
Identifier: 5.1.7.1.2
Parent bin: Lipid metabolism > fatty acid biosynthesis > fatty acid desaturation > electron supply

Genes assigned to this bin (2):
- AagrBONN_evm.TU.Sc2ySwM_369.606
- AagrBONN_evm.TU.Sc2ySwM_344.4474
